Organism: Trifolium pratense
Source: MapMan bin assignment (PLAZA 5.0)

Fatty CoA reductase (11):
TPR.G10341, TPR.G14366, TPR.G14369, TPR.G14374, TPR.G14383, TPR.G15597, TPR.G23791, TPR.G23839, TPR.G29713, TPR.G34743, TPR.G40360

Wax ester synthase diacylglycerol acyltransferase (1):
TPR.G12092

MapMan bin: Cell wall organisation > cutin and suberin > cuticular lipid formation > acyl-reduction pathway
Identifier: 21.9.1.6
Parent bin: Cell wall organisation > cutin and suberin > cuticular lipid formation
Child terms with annotated genes: Cell wall organisation > cutin and suberin > cuticular lipid formation > acyl-reduction pathway > fatty acyl CoA reductase (11); Cell wall organisation > cutin and suberin > cuticular lipid formation > acyl-reduction pathway > wax ester synthase and diacylglycerol acyltransferase (1)
